A KEGG organism pathway
Organism: Sulfurimonas aquatica (Prokaryotes > Bacteria > Campylobacterota > Sulfurimonas)
The steps and any description are KEGG's general ones. This genome's genes are matched to them by orthology.
Only part of this genome's gene assignments is listed here.

## Interactions and regulation (reference wiring, genes placed by orthology)
  Key: -> activation, -| inhibition, => induced expression, =| repressed expression, --- binding, -+- dissociation, ..> indirect effect, -/- lost interaction, ... state change.
  luxS is linked to R-THMF (relation type not given)

## Genes
  ribA (GJV85_11480): GTP cyclohydrolase II [K01497; EC 3.5.4.25]
  GJV85_05420: 3-deoxy-7-phosphoheptulonate synthase class II [K01626; EC 2.5.1.54]
  GJV85_05380: anthranilate synthase component I family protein [K01657; EC 4.1.3.27]
  GJV85_09565: aminodeoxychorismate/anthranilate synthase component II [K01658; EC 4.1.3.27]
  GJV85_03595: AMP-binding protein [K01897; EC 6.2.1.3]
  GJV85_06945: AMP-binding protein [K01897; EC 6.2.1.3]
  GJV85_11895: peptide ABC transporter substrate-binding protein [K02035]
  secA (GJV85_06715): preprotein translocase subunit SecA [K03070; EC 7.4.2.8]
  secE (GJV85_01660): preprotein translocase subunit SecE [K03073]
  secG (GJV85_13060): preprotein translocase subunit SecG [K03075]
  secY (GJV85_01370): preprotein translocase subunit SecY [K03076]
  GJV85_10545: signal recognition particle protein [K03106; EC 3.6.5.4]
  ftsY (GJV85_08310): fused signal recognition particle receptor [K03110]
  yajC (GJV85_03010): preprotein translocase subunit YajC [K03210]
  yidC (GJV85_10240): YidC/Oxa1 family membrane protein insertase [K03217]
  luxS (GJV85_11880): S-ribosylhomocysteine lyase [K07173; EC 4.4.1.21]
  lsrK (GJV85_04675): autoinducer-2 kinase [K11216; EC 2.7.1.189]
  ribD (GJV85_03955): bifunctional diaminohydroxyphosphoribosylaminopyrimidine deaminase/5-amino-6-(5-phosphoribosylamino)uracil reductase RibD [K11752; EC 3.5.4.26, 1.1.1.193]
  GJV85_00470: MBL fold metallo-hydrolase [K13075; EC 3.1.1.81]

The pathway described above: Quorum sensing - Sulfurimonas aquatica
KEGG pathway saqt02024
Class: Cellular Processes > Cellular community - prokaryotes
